# Tryptophan metabolism - Bacillus cereus biovar anthracis CI
KEGG pathway bal00380
Organism: Bacillus cereus biovar anthracis CI (Prokaryotes > Bacteria > Bacilli > Bacillus)
Genes are placed on KEGG's reference pathway by orthology. The organism may not use every step.
Class: Metabolism > Amino acid metabolism

Reactions:
- L-Tryptophan => L-Formylkynurenine. L-Tryptophan + Oxygen <=> L-Formylkynurenine (R00678, EC 1.13.11.11). Catalysed by tryptophan 2,3-dioxygenase: BACI_c27190.
- L-Formylkynurenine => L-Kynurenine. L-Formylkynurenine + H2O <=> Formate + L-Kynurenine (R01959, EC 3.5.1.9). Catalysed by arylformamidase: BACI_c27200.
- 3-Hydroxy-L-kynurenine => 3-Hydroxyanthranilate. 3-Hydroxy-L-kynurenine + H2O <=> 3-Hydroxyanthranilate + L-Alanine (R02668, EC 3.7.1.3). Catalysed by kynureninase: kynU (BACI_c27210).
- 3-Hydroxyanthranilate => Cinnavalininate. 2 3-Hydroxyanthranilate + 4 Oxygen <=> Cinnavalininate + 2 Superoxide + 2 Hydrogen peroxide + 2 H+ (R02670, EC 1.11.1.6). Catalysed by catalase: katB1 (BACI_c08910), katB2 (BACI_c11930), katX (BACI_c29810), katA (BACI_c31050).
- Indole-3-acetaldehyde => Indole-3-acetate. Indole-3-acetaldehyde + NAD+ + H2O <=> Indole-3-acetate + NADH + H+ (R02678, EC 1.2.1.3). Catalysed by aldehyde dehydrogenase (NAD+): BACI_c13180, aldA (BACI_c27950), dhaS (BACI_c34980).
- L-Tryptophan => Indolepyruvate. L-Tryptophan + H2O + Oxygen <=> Indolepyruvate + Ammonia + Hydrogen peroxide (R00677, EC 1.4.3.2). Catalysed by L-amino-acid oxidase: BACI_c19070, BACI_c19910.
- (Indol-3-yl)acetamide => Indole-3-acetate. (Indol-3-yl)acetamide + H2O <=> Indole-3-acetate + Ammonia (R03096, EC 3.5.1.4). Catalysed by amidase: gatA2 (BACI_c19040), gatA3 (BACI_c20330), BACI_c25730.
- L-Formylkynurenine => Formylanthranilate. L-Formylkynurenine + H2O <=> Formylanthranilate + L-Alanine (R03936, EC 3.7.1.3). Catalysed by kynureninase: kynU.
- Formylanthranilate => Anthranilate. Formylanthranilate + H2O <=> Formate + Anthranilate (R00988, EC 3.5.1.9). Catalysed by arylformamidase: BACI_c27200.
- L-Kynurenine => Anthranilate. L-Kynurenine + H2O <=> Anthranilate + L-Alanine (R00987, EC 3.7.1.3). Catalysed by kynureninase: kynU.
- 3-Hydroxykynurenamine => 4,8-Dihydroxyquinoline. 3-Hydroxykynurenamine + Oxygen <=> 4,8-Dihydroxyquinoline + Ammonia + Hydrogen peroxide (R04907, EC 1.4.3.4). Catalysed by monoamine oxidase: BACI_c19070, BACI_c19910.
- 2-Oxoadipate => Glutaryl-CoA. 2-Oxoadipate + CoA + NAD+ <=> Glutaryl-CoA + CO2 + NADH + H+ (R01933, EC 1.2.1.-). Catalysed by dihydrolipoyl dehydrogenase: BACI_c27350, pdhD (BACI_c39260), bfmbC (BACI_c41290); 2-oxoglutarate dehydrogenase E2 component (dihydrolipoamide succinyltransferase): odhB (BACI_c12940).
- Acetoacetyl-CoA => Acetyl-CoA. 2 Acetyl-CoA <=> CoA + Acetoacetyl-CoA (R00238, EC 2.3.1.9). Catalysed by acetyl-CoA C-acetyltransferase: BACI_c35720, thlA (BACI_c39880), atoB (BACI_c53390).
- 5-Hydroxy-N-formylkynurenine => 5-Hydroxykynurenine. 5-Hydroxy-N-formylkynurenine + H2O <=> 5-Hydroxykynurenine + Formate (R04911, EC 3.5.1.9). Catalysed by arylformamidase: BACI_c27200.
- 5-Hydroxykynurenamine => 4,6-Dihydroxyquinoline. 5-Hydroxykynurenamine + H2O + Oxygen <=> 4,6-Dihydroxyquinoline + Ammonia + Hydrogen peroxide + H2O (R04908, EC 1.4.3.4). Catalysed by monoamine oxidase: BACI_c19070, BACI_c19910.
- Serotonin => 5-Hydroxyindoleacetaldehyde. Serotonin + H2O + Oxygen <=> 5-Hydroxyindoleacetaldehyde + Ammonia + Hydrogen peroxide (R02908, EC 1.4.3.4). Catalysed by monoamine oxidase: BACI_c19070, BACI_c19910.
- 5-Hydroxyindoleacetaldehyde => 5-Hydroxyindoleacetate. 5-Hydroxyindoleacetaldehyde + NAD+ + H2O <=> 5-Hydroxyindoleacetate + H+ + NADH (R04903, EC 1.2.1.3). Catalysed by aldehyde dehydrogenase (NAD+): BACI_c13180, aldA, dhaS.
- Melatonin => 6-Hydroxymelatonin. Melatonin + [Reduced NADPH---hemoprotein reductase] + Oxygen <=> 6-Hydroxymelatonin + [Oxidized NADPH---hemoprotein reductase] + H2O (R03629, EC 1.14.14.1). Catalysed by cytochrome P450 / NADPH-cytochrome P450 reductase: BACI_c31660.
- Tryptamine => Indole-3-acetaldehyde. Tryptamine + H2O + Oxygen <=> Indole-3-acetaldehyde + Ammonia + Hydrogen peroxide (R02173, EC 1.4.3.4). Catalysed by monoamine oxidase: BACI_c19070, BACI_c19910.
